MapMan bin: Cell cycle organisation > DNA replication > preinitiation > MCM replicative DNA helicase complex > component MCM4
Species: Cenchrus purpureus
Database: MapMan bin assignment (PLAZA 5.0)
Identifier: 13.2.1.2.3
Parent bin: Cell cycle organisation > DNA replication > preinitiation > MCM replicative DNA helicase complex

Genes assigned to this bin (1):
- GWHGAORA043610
